Fructose and mannose metabolism - Sphaerotilus microaerophilus
KEGG pathway smio00051
Organism: Sphaerotilus microaerophilus (Prokaryotes > Bacteria > Betaproteobacteria > Sphaerotilus)
Derived from the reference map by orthology, which does not show that the pathway is active here.
Class: Metabolism > Carbohydrate metabolism

GDP-Man biosynthesis, Fru-6P => GDP-Man (module M01000, complete in this genome)
1. D-Fructose 6-phosphate <=> D-Mannose 6-phosphate. D-Mannose 6-phosphate <=> D-Fructose 6-phosphate (R00772, EC 5.3.1.8). Catalysed by mannose-1-phosphate guanylyltransferase / mannose-6-phosphate isomerase: xanB (CATMQ487_13060).
2. D-Mannose 6-phosphate <=> D-Mannose 1-phosphate (R01818, EC 5.4.2.8). Catalysed by phosphomannomutase: pgm (CATMQ487_21920).
3. D-Mannose 1-phosphate => GDP-mannose. GTP + D-Mannose 1-phosphate <=> Diphosphate + GDP-mannose (R00885, EC 2.7.7.13). Catalysed by mannose-1-phosphate guanylyltransferase / mannose-6-phosphate isomerase: xanB.

GDP-L-Fuc biosynthesis, GDP-Man => GDP-L-Fuc (module M01016, complete in this genome)
1. GDP-mannose => GDP-4-dehydro-6-deoxy-D-mannose. GDP-mannose <=> GDP-4-dehydro-6-deoxy-D-mannose + H2O (R00888, EC 4.2.1.47). Catalysed by GDPmannose 4,6-dehydratase: gmd_1 (CATMQ487_13100), gmd_2 (CATMQ487_19140).
2. GDP-4-dehydro-6-deoxy-D-mannose => GDP-L-fucose. GDP-L-fucose + NADP+ <=> GDP-4-dehydro-6-deoxy-D-mannose + NADPH + H+ (R05692, EC 1.1.1.271). Catalysed by GDP-L-fucose synthase: fcl_1 (CATMQ487_13070), fcl_2 (CATMQ487_19150).

Further reactions
- D-Fructose => D-Fructose 6-phosphate. ATP + D-Fructose <=> ADP + D-Fructose 6-phosphate (R00760, EC 2.7.1.4). Catalysed by fructokinase: CATMQ487_26560, CATMQ487_33690.
- D-Fructose 6-phosphate => D-Fructose 1,6-bisphosphate. ATP + D-Fructose 6-phosphate <=> ADP + D-Fructose 1,6-bisphosphate (R00756, EC 2.7.1.11). Catalysed by ATP-dependent phosphofructokinase / diphosphate-dependent phosphofructokinase: pfp (CATMQ487_06200), pfkA (CATMQ487_51930).
- D-Fructose 1,6-bisphosphate => D-Fructose 6-phosphate. D-Fructose 1,6-bisphosphate + H2O <=> D-Fructose 6-phosphate + Orthophosphate (R00762, EC 3.1.3.11). Catalysed by fructose-1,6-bisphosphatase I / sedoheptulose-1,7-bisphosphatase: fbp_3 (CATMQ487_48040); fructose-1,6-bisphosphatase I: fbp_1 (CATMQ487_31090).
- D-Fructose 6-phosphate <=> D-Fructose 1,6-bisphosphate. Diphosphate + D-Fructose 6-phosphate <=> Orthophosphate + D-Fructose 1,6-bisphosphate (R00764, EC 2.7.1.90). Catalysed by ATP-dependent phosphofructokinase / diphosphate-dependent phosphofructokinase: pfp, pfkA.
- D-Fructose 1,6-bisphosphate <=> D-Glyceraldehyde 3-phosphate. D-Fructose 1,6-bisphosphate <=> Glycerone phosphate + D-Glyceraldehyde 3-phosphate (R01068, EC 4.1.2.13). Catalysed by fructose-bisphosphate aldolase, class II: cbbA (CATMQ487_00490), fba (CATMQ487_48000).
- D-Glyceraldehyde 3-phosphate <=> Glycerone phosphate (R01015, EC 5.3.1.1). Catalysed by triosephosphate isomerase (TIM): tpiA (CATMQ487_15610).
- D-Fructose 1-phosphate <=> Glycerone phosphate + D-Glyceraldehyde (R02568, EC 4.1.2.13). Catalysed by fructose-bisphosphate aldolase, class II: cbbA, fba.
- D-Mannose => D-Mannose 6-phosphate. Protein N(pi)-phospho-L-histidine + D-Mannose <=> Protein histidine + D-Mannose 6-phosphate (R02630, EC 2.7.1.191). Catalysed by mannose PTS system EIIA component: CATMQ487_14380.
- 2,4-Diketo-3-deoxy-L-fuconate => (S)-Lactate. 2,4-Diketo-3-deoxy-L-fuconate + H2O <=> (S)-Lactate + Pyruvate (R10691, EC 3.7.1.26). Catalysed by 2,4-didehydro-3-deoxy-L-rhamnonate hydrolase: CATMQ487_42550.
- D-Allose 6-phosphate <=> D-Allulose 6-phosphate (R09030, EC 5.3.1.6). Catalysed by ribose 5-phosphate isomerase B: CATMQ487_50550.
- alpha-L-Fucopyranose <=> beta-L-Fucopyranose (R10764, EC 5.1.3.29). Catalysed by L-fucose mutarotase: fucU (CATMQ487_33740).
- Mannitol <=> D-Fructose. Mannitol + NAD+ <=> D-Fructose + NADH + H+ (R00868, EC 1.1.1.11). Catalysed by D-arabinitol 4-dehydrogenase: CATMQ487_01990.

Modules complete in this genome
- GDP-L-Fuc biosynthesis, GDP-Man => GDP-L-Fuc (M01016)
- GDP-Man biosynthesis, Fru-6P => GDP-Man (M01000)
